Riboflavin metabolism - Harmonia axyridis (harlequin ladybird)
KEGG pathway haxr00740
Organism: Harmonia axyridis (harlequin ladybird) (Eukaryotes > Animals > Insects > Coleoptera)
Projected from a reference pathway through KEGG orthologs, so not all of it need apply to this organism.
Only part of this genome's gene assignments is listed here.
Class: Metabolism > Metabolism of cofactors and vitamins

## Reactions
Riboflavin => FMN. ATP + Riboflavin <=> ADP + FMN (R00549, EC 2.7.1.26). Catalysed by riboflavin kinase: 123670836.
FMN => FAD. ATP + FMN <=> Diphosphate + FAD (R00161, EC 2.7.7.2). Catalysed by FAD synthetase: 123672194.
FMN => Riboflavin. FMN + H2O <=> Riboflavin + Orthophosphate (R00548, EC 3.1.3.2). Catalysed by low molecular weight phosphotyrosine protein phosphatase: 123676577; lysosomal acid phosphatase: 123675024, 123680966.
Riboflavin => Reduced riboflavin. Reduced riboflavin + NADP+ <=> Riboflavin + NADPH + H+ (R05707, EC 1.5.1.30). Catalysed by biliverdin reductase / flavin reductase: 123670834.
FAD => FADH2. FAD + NADPH + H+ <=> FADH2 + NADP+ (R09520, EC 1.5.1.30). Catalysed by biliverdin reductase / flavin reductase: 123670834.
